Tetrahydrofolate biosynthesis in Streptomyces triticagri

Class: Cofactor biosynthesis. Proteins placed by automatic annotation (unreviewed entries).

Sub-pathway: 2-amino-4-hydroxy-6-hydroxymethyl-7,8-dihydropteridine diphosphate from 7,8-dihydroneopterin triphosphate
Step 3 of 4: dihydroneopterin aldolase (EC 4.1.2.25). Genes: folB (DY218_12695, A0A372M654)
  7,8-dihydroneopterin = 6-hydroxymethyl-7,8-dihydropterin + glycolaldehyde [RHEA:10540]
Step 4 of 4: 2-amino-4-hydroxy-6-hydroxymethyldihydropteridine diphosphokinase (EC 2.7.6.3). Genes: folK (DY218_12690, A0A372M5W5)
  6-hydroxymethyl-7,8-dihydropterin + ATP = (7,8-dihydropterin-6-yl)methyl diphosphate + AMP + H(+) [RHEA:11412]

Sub-pathway: 7,8-dihydrofolate from 2-amino-4-hydroxy-6-hydroxymethyl-7,8-dihydropteridine diphosphate and 4-aminobenzoate
Step 1 of 2: dihydropteroate synthase (EC 2.5.1.15). Genes: folP (DY218_12705, A0A372M648)
  (7,8-dihydropterin-6-yl)methyl diphosphate + 4-aminobenzoate = 7,8-dihydropteroate + diphosphate [RHEA:19949]

Not placed at a step:
Other members. Genes: folP (DY218_01705, A0A372MBS7)
